Quorum sensing - Rhizobiales bacterium NRL2
KEGG pathway rbm02024
Organism: Rhizobiales bacterium NRL2 (Prokaryotes > Bacteria > Alphaproteobacteria > unclassified Rhizobiales)
The steps and any description are KEGG's general ones. This genome's genes are matched to them by orthology.
Class: Cellular Processes > Cellular community - prokaryotes

[Interactions and regulation (reference wiring, genes placed by orthology)]
* TEF_15775 [traI] is linked to TEF_15780 [traR] via N-(3-Oxooctanoyl)homoserine lactone.
* TEF_15780 [traR] induces expression of TEF_15775 [traI] and TEF_15660 [trbB] group (TEF_15660 [trbB], TEF_15655 [trbC], TEF_15650 [trbD], TEF_15645 [trbE], TEF_15640 [trbJ], TEF_15635 [trbL], TEF_15630 [trbF], TEF_15625 [trbG], TEF_15620 [trbI]).
* TEF_10880 [crp] induces expression of TEF_04510 [zur].

[Genes]
* TEF_07575: RNA chaperone Hfq [K03666]
* TEF_11265: anthranilate synthase component I [K01657; EC 4.1.3.27]
* TEF_11090: anthranilate synthase component II [K01658; EC 4.1.3.27]
* TEF_19290: 3-deoxy-7-phosphoheptulonate synthase [K01626; EC 2.5.1.54]
* TEF_15775: conjugal transfer protein TraI [K22955; EC 2.3.1.184]
* TEF_15780: transcriptional regulator [K19732]
* TEF_15660: P-type conjugative transfer ATPase TrbB [K20527; EC 7.4.2.8]
* TEF_15655: conjugal transfer protein TrbC [K20528]
* TEF_15650: conjugal transfer protein [K20529]
* TEF_15645: conjugal transfer protein TrbE [K20530; EC 7.4.2.8]
* TEF_15640: P-type conjugative transfer protein TrbJ [K20266]
* TEF_15635: P-type conjugative transfer protein TrbL [K07344]
* TEF_15630: conjugal transfer protein TrbF [K20531]
* TEF_15625: P-type conjugative transfer protein TrbG [K20532]
* TEF_15620: conjugal transfer protein TrbI [K20533]
* TEF_16910: spermidine/putrescine ABC transporter substrate-binding protein [K02055]
* TEF_16900: polyamine ABC transporter permease [K02053]
* TEF_16905: ABC transporter permease [K02054]
* TEF_16915: spermidine/putrescine ABC transporter ATP-binding protein [K02052]
* TEF_20860: hypothetical protein [K01999]
* TEF_20865: hypothetical protein [K01999]
* TEF_20605: ABC transporter substrate-binding protein [K01999]
* TEF_02465: hypothetical protein [K01999]
* TEF_11950: hypothetical protein [K01999]
* TEF_11960: hypothetical protein [K01999]
* TEF_07705: branched-chain amino acid ABC transporter substrate-binding protein [K01999]
* TEF_14965: ABC transporter permease [K01999]
* TEF_08590: ABC transporter permease [K01999]
* TEF_21530: branched-chain amino acid ABC transporter substrate-binding protein [K01999]
* TEF_00565: branched-chain amino acid ABC transporter substrate-binding protein [K01999]
* TEF_20600: ABC transporter permease [K01997]
* TEF_20835: ABC transporter permease [K01997]
* TEF_11970: hypothetical protein [K01997]
* TEF_07720: branched-chain amino acid ABC transporter permease [K01997]
* TEF_00555: ABC transporter permease [K01997]
* TEF_00955: ABC transporter permease [K01997]
* TEF_14975: ABC transporter permease [K01997]
* TEF_08575: ABC transporter permease [K01997]
* TEF_21535: ABC transporter permease [K01997]
* TEF_00560: hypothetical protein [K01998]
* TEF_14970: ABC transporter permease [K01998]
* TEF_16100: hypothetical protein [K01998]
* TEF_20595: ABC transporter permease [K01998]
* TEF_20840: hypothetical protein [K01998]
* TEF_11965: hypothetical protein [K01998]
* TEF_07725: branched-chain amino acid ABC transporter permease [K01998]
* TEF_08570: ABC transporter permease [K01998]
* TEF_20590: ABC transporter ATP-binding protein [K01995]
* TEF_20845: ABC transporter ATP-binding protein [K01995]
* TEF_11980: ABC transporter ATP-binding protein [K01995]
* TEF_07710: ABC transporter ATP-binding protein [K01995]
* livG (TEF_00545): high-affinity branched-chain amino acid ABC transporter ATP-binding protein LivG [K01995]
* TEF_21545: ABC transporter ATP-binding protein [K01995]
* TEF_00950: ABC transporter ATP-binding protein [K01995]
* TEF_14980: ABC transporter ATP-binding protein [K01995]
* TEF_08585: ABC transporter ATP-binding protein [K01995]
* TEF_00550: ABC transporter ATP-binding protein [K01996]
* TEF_00945: ABC transporter ATP-binding protein [K01996]
* TEF_14960: ABC transporter ATP-binding protein [K01996]
* TEF_20585: ABC transporter ATP-binding protein [K01996]
* TEF_20850: ABC transporter ATP-binding protein [K01996]
* TEF_11955: ABC transporter ATP-binding protein [K01996]
* TEF_07715: ABC transporter ATP-binding protein [K01996]
* TEF_21550: ABC transporter ATP-binding protein [K01996]
* TEF_08580: ABC transporter ATP-binding protein [K01996]
* TEF_00480: hypothetical protein [K13075; EC 3.1.1.81]
* TEF_18805: hypothetical protein [K01897; EC 6.2.1.3]
* TEF_05225: dicarboxylate--CoA ligase PimA [K01897; EC 6.2.1.3]
* TEF_20855: fatty-acid--CoA ligase [K01897; EC 6.2.1.3]
* TEF_11975: hypothetical protein [K01897; EC 6.2.1.3]
* TEF_00505: long-chain fatty acid--CoA ligase [K01897; EC 6.2.1.3]
* TEF_00510: long-chain fatty acid--CoA ligase [K01897; EC 6.2.1.3]
* TEF_14985: long-chain fatty acid--CoA ligase [K01897; EC 6.2.1.3]
* TEF_04400: hypothetical protein [K01897; EC 6.2.1.3]
* TEF_10880: hypothetical protein [K10914]
* TEF_04510: Fur family transcriptional regulator [K09823]
* TEF_05740: GTP cyclohydrolase II [K01497; EC 3.5.4.25]
* TEF_07750: riboflavin biosynthesis protein RibD [K11752; EC 3.5.4.26, 1.1.1.193]
* TEF_02450: ABC transporter substrate-binding protein [K02035]
* TEF_16470: peptide ABC transporter substrate-binding protein [K02035]
* TEF_21025: ABC transporter substrate-binding protein [K02035]
* TEF_00590: hypothetical protein [K02035]
* TEF_14610: hypothetical protein [K02035]
* TEF_05835: peptide ABC transporter substrate-binding protein [K02035]
* TEF_17675: peptide ABC transporter substrate-binding protein [K02035]
* TEF_15395: ABC transporter substrate-binding protein [K02035]
* TEF_05495: hypothetical protein [K02035]
* TEF_02445: ABC transporter permease [K02033]
* TEF_21020: ABC transporter permease [K02033]
* TEF_14605: ABC transporter permease [K02033]
* TEF_05840: ABC transporter permease [K02033]
* TEF_17680: ABC transporter permease [K02033]
* TEF_15400: peptide ABC transporter permease [K02033]
* TEF_18185: peptide ABC transporter [K02033]
* TEF_02440: peptide ABC transporter permease [K02034]
* TEF_21015: ABC transporter permease [K02034]
* TEF_05845: peptide ABC transporter permease [K02034]
* TEF_17685: ABC transporter permease [K02034]
* TEF_15405: peptide ABC transporter permease [K02034]
* TEF_18180: hypothetical protein [K02034]
* TEF_14600: hypothetical protein [K02034]
* TEF_05830: ABC transporter ATP-binding protein [K02031]
* TEF_17690: ABC transporter [K02031]
* TEF_15410: ABC transporter ATP-binding protein [K02031]
* TEF_16800: hypothetical protein [K02031]
* TEF_18175: dipeptide/oligopeptide/nickel ABC transporter ATP-binding protein [K02031]
* TEF_21010: methionine ABC transporter ATP-binding protein [K02031]
* TEF_14615: peptide ABC transporter ATP-binding protein [K02031]
* TEF_14620: peptide ABC transporter substrate-binding protein [K02032]
* TEF_18170: peptide ABC transporter ATP-binding protein [K02032]
* TEF_21005: ABC transporter ATP-binding protein [K02032]
* TEF_09960: membrane protein insertase YidC [K03217]
* TEF_21890: preprotein translocase subunit SecE [K03073]
* TEF_11280: preprotein translocase subunit SecG [K03075]
* TEF_21725: preprotein translocase subunit SecY [K03076]
* TEF_10730: preprotein translocase subunit YajC [K03210]
* TEF_06795: preprotein translocase subunit SecA [K03070; EC 7.4.2.8]
* TEF_09500: signal recognition particle-docking protein FtsY [K03110]
* TEF_16665: protein-export chaperone SecB [K03071]
* TEF_13280: signal recognition particle protein [K03106; EC 3.6.5.4]
